Organism: Davidia involucrata
Source: MapMan bin assignment (PLAZA 5.0)

Genes assigned to this bin (2):
- Dinv38407
- Dinv44492

MapMan bin: Protein homeostasis > ubiquitin-proteasome system > ubiquitin-fold protein conjugation > RUB/NEDD8 conjugation (neddylation) > RUB activating E1 heterodimer > large component ECR1
Identifier: 19.2.2.3.2.1
Parent bin: Protein homeostasis > ubiquitin-proteasome system > ubiquitin-fold protein conjugation > RUB/NEDD8 conjugation (neddylation) > RUB activating E1 heterodimer
